Pathway: Sulfur relay system - Limosilactobacillus gastricus
KEGG pathway lgas04122
Organism: Limosilactobacillus gastricus (Prokaryotes > Bacteria > Bacilli > Limosilactobacillus)
Projected from a reference pathway through KEGG orthologs, so not all of it need apply to this organism.
Class: Genetic Information Processing > Folding, sorting and degradation

Interactions and regulation (reference wiring, genes placed by orthology):
- LG045_07030 [iscS] activates thiI.

Genes:
- LG045_07030: aminotransferase class V-fold PLP-dependent enzyme [K04487; EC 2.8.1.7]
- mnmA (LG045_06565): tRNA 2-thiouridine(34) synthase MnmA [K00566; EC 2.8.1.13]
- thiI (LG045_07025): tRNA 4-thiouridine(8) synthase ThiI [K03151; EC 2.8.1.4]
